Organism: Cotesia chilonis. Proteins placed by automatic annotation (unreviewed entries).

Member: glycerol-3-phosphate dehydrogenase (NAD(+)) (EC 1.1.1.8). Genes: A0A411G854
  sn-glycerol 3-phosphate + NAD(+) = dihydroxyacetone phosphate + NADH + H(+) [RHEA:11092]

Pathway: alpha-glycerophosphate cycle (phospholipid metabolism) in Cotesia chilonis.
